Limosilactobacillus reuteri LSHe
================================

Carbohydrate-active enzymes of this genome, by CAZy family (locus or protein name [GenBank protein]).
Taxonomy ID: 1598
Lineage: cellular organisms; Bacteria; Bacillati; Bacillota; Bacilli; Lactobacillales; Lactobacillaceae; Limosilactobacillus
Glycoside Hydrolases (GH) in 25 proteins; GlycosylTransferases (GT) in 26 proteins; Carbohydrate-Binding Modules (CBM) in 7 proteins

GH2 (1): ACFE3X_08775 [XHJ30182.1]
GH8 (1): ACFE3X_01875 [XHJ30762.1]
GH13 (2): ACFE3X_00555 [XHJ30514.1]; ACFE3X_01985 (GtfA) [XHJ30782.1]
GH25 (3): ACFE3X_09625 (fragment) [XHJ30331.1]; ACFE3X_04990 [XHJ31322.1]; ACFE3X_03735 [XHJ31092.1]
GH31 (1): ACFE3X_05045 [XHJ31329.1]
GH36 (1): ACFE3X_05710 [XHJ29626.1]
GH42 (1): ACFE3X_04505 [XHJ31238.1]
GH53 (3): ACFE3X_03080 [XHJ30980.1]; ACFE3X_03085 (fragment) [XHJ30981.1]; ACFE3X_09640 [XHJ30334.1]
GH65 (1): ACFE3X_00675 [XHJ30538.1]
GH68 (1): ACFE3X_05230 [XHJ29544.1]
GH70 (1): ACFE3X_03045 [XHJ30974.1]
GH73 (5): ACFE3X_03390 [XHJ31025.1]; ACFE3X_02530 [XHJ30882.1]; ACFE3X_02900 [XHJ30952.1]; ACFE3X_01065 [XHJ30611.1]; ACFE3X_02970 [XHJ30963.1]
GH73+CBM50+CBM50+CBM50+CBM50 (1): ACFE3X_00835 [XHJ30568.1]
GH120 (1): ACFE3X_09200 [XHJ30248.1]
GHnc (2): ACFE3X_03645 [XHJ31074.1]; ACFE3X_03655 [XHJ31076.1]
GT2 (4): ACFE3X_08650 [XHJ30157.1]; ACFE3X_02980 [XHJ30965.1]; ACFE3X_02865 [XHJ30945.1]; ACFE3X_01870 [XHJ30761.1]
GT4 (11): ACFE3X_04780 [XHJ31287.1]; ACFE3X_04785 [XHJ31288.1]; ACFE3X_00570 (Asp1) [XHJ30517.1]; ACFE3X_03140 [XHJ30991.1]; ACFE3X_03875 (fragment) [XHJ31118.1]; ACFE3X_00565 [XHJ30516.1]; ACFE3X_03870 (fragment) [XHJ31117.1]; ACFE3X_04775 [XHJ31286.1]; ACFE3X_03145 [XHJ30992.1]; ACFE3X_02885 (WaaB) [XHJ30949.1]; ACFE3X_04635 (GtfA) [XHJ31262.1]
GT8 (2): ACFE3X_04640 (GtfB) [XHJ31263.1]; ACFE3X_05575 [XHJ29600.1]
GT28 (1): ACFE3X_07010 (MurG) [XHJ29873.1]
GT51 (2): ACFE3X_05660 [XHJ29616.1]; ACFE3X_03805 [XHJ31105.1]
GT111 (1): ACFE3X_02860 [XHJ30944.1]
GT113 (2): ACFE3X_04605 [XHJ31256.1]; ACFE3X_02890 [XHJ30950.1]
GT119 (2): ACFE3X_06760 [XHJ29825.1]; ACFE3X_07795 [XHJ29996.1]
GT125 (1): ACFE3X_02910 [XHJ30954.1]
CBM50 (5): ACFE3X_03265 [XHJ31001.1]; ACFE3X_03275 [XHJ31003.1]; ACFE3X_08085 [XHJ30049.1]; ACFE3X_04085 [XHJ31159.1]; ACFE3X_01035 [XHJ30605.1]
CBM50+CBM50 (1): ACFE3X_06825 [XHJ29838.1]